Pathway: Propanoate metabolism - Shewanella algae
KEGG pathway salg00640
Organism: Shewanella algae (Prokaryotes > Bacteria > other Gammaproteobacteria > Shewanella)
Derived from the reference map by orthology, which does not show that the pathway is active here.
Class: Metabolism > Carbohydrate metabolism

## Methylcitrate cycle (module M00982, complete in this genome)
1) Oxaloacetate + Propanoyl-CoA <=> 2-Methylcitrate. 2-Methylcitrate + CoA <=> Propanoyl-CoA + Oxaloacetate + H2O (R00931, EC 2.3.3.5). Catalysed by 2-methylcitrate synthase: BS332_09225.
2) 2-Methylcitrate => 2-Methyl-trans-aconitate. 2-Methylcitrate <=> 2-Methyl-trans-aconitate + H2O (R11263, EC 4.2.1.117). Catalysed by 2-methylcitrate dehydratase (2-methyl-trans-aconitate forming): BS332_09220.
3) 2-Methyl-trans-aconitate <=> (Z)-But-2-ene-1,2,3-tricarboxylate (R11264, EC 5.3.3.-). Catalysed by 2-methylaconitate isomerase: BS332_09215.
4) (Z)-But-2-ene-1,2,3-tricarboxylate <=> (2S,3R)-3-Hydroxybutane-1,2,3-tricarboxylate. (2S,3R)-3-Hydroxybutane-1,2,3-tricarboxylate <=> (Z)-But-2-ene-1,2,3-tricarboxylate + H2O (R04425, EC 4.2.1.99). Catalysed by aconitate hydratase 2 / 2-methylisocitrate dehydratase: BS332_09690.
5) (2S,3R)-3-Hydroxybutane-1,2,3-tricarboxylate <=> Succinate. (2S,3R)-3-Hydroxybutane-1,2,3-tricarboxylate <=> Pyruvate + Succinate (R00409, EC 4.1.3.30). Catalysed by methylisocitrate lyase: BS332_09230.
6) Succinate => Fumarate. Quinone + Succinate <=> Hydroquinone + Fumarate (R02164, EC 1.3.5.1). Catalysed by succinate dehydrogenase flavoprotein subunit: BS332_20925; succinate dehydrogenase iron-sulfur subunit: BS332_20920; succinate dehydrogenase cytochrome b subunit: BS332_20935; succinate dehydrogenase membrane anchor subunit: BS332_20930.
7) Fumarate => (S)-Malate. (S)-Malate <=> Fumarate + H2O (R01082, EC 4.2.1.2). Catalysed by fumarate hydratase, class I: BS332_18525; fumarate hydratase, class II: BS332_03780.
8) (S)-Malate => Oxaloacetate. (S)-Malate + NAD+ <=> Oxaloacetate + NADH + H+ (R00342, EC 1.1.1.37). Catalysed by malate dehydrogenase: BS332_12465.

## Further reactions
* Propenoyl-CoA <=> 3-Hydroxypropionyl-CoA. 3-Hydroxypropionyl-CoA <=> Propenoyl-CoA + H2O (R03045, EC 4.2.1.17). Catalysed by 3-hydroxyacyl-CoA dehydrogenase / enoyl-CoA hydratase / 3-hydroxybutyryl-CoA epimerase / enoyl-CoA isomerase: BS332_07200.
* 3-Oxopropanoate => Acetyl-CoA. 3-Oxopropanoate + CoA + NAD+ <=> Acetyl-CoA + CO2 + NADH + H+ (R00705, EC 1.2.1.18, 1.2.1.27). Catalysed by malonate-semialdehyde dehydrogenase (acetylating) / methylmalonate-semialdehyde dehydrogenase: BS332_15095.
* 3-Oxopropanoate => Acetyl-CoA. 3-Oxopropanoate + CoA + NADP+ <=> Acetyl-CoA + CO2 + NADPH + H+ (R00706, EC 1.2.1.18). Catalysed by malonate-semialdehyde dehydrogenase (acetylating) / methylmalonate-semialdehyde dehydrogenase: BS332_15095.
* Propanoyl-CoA <=> Propionyladenylate. Propionyladenylate + CoA <=> AMP + Propanoyl-CoA (R00926, EC 6.2.1.1, 6.2.1.17). Catalysed by acetyl-CoA synthetase: BS332_19630; propionyl-CoA synthetase: prpE (BS332_14115).
* Propionyladenylate <=> Propanoate. ATP + Propanoate <=> Diphosphate + Propionyladenylate (R01354, EC 6.2.1.1, 6.2.1.17). Catalysed by acetyl-CoA synthetase: BS332_19630; propionyl-CoA synthetase: prpE.
* Propanoyl phosphate <=> Propanoyl-CoA. Propanoyl-CoA + Orthophosphate <=> Propanoyl phosphate + CoA (R00921, EC 2.3.1.8). Catalysed by phosphate acetyltransferase: BS332_16380.
* 2-Oxobutanoate <=> Propanoyl-CoA. 2-Oxobutanoate + CoA <=> Propanoyl-CoA + Formate (R06987, EC 2.3.1.54). Catalysed by formate C-acetyltransferase: BS332_16400.
* Thiamin diphosphate + 2-Oxobutanoate => 2-(alpha-Hydroxypropyl)thiamine diphosphate. 2-Oxobutanoate + Thiamin diphosphate <=> 2-(alpha-Hydroxypropyl)thiamine diphosphate + CO2 (R10996, EC 1.2.4.4). Catalysed by 2-oxoisovalerate dehydrogenase E1 component subunit alpha: BS332_18150; 2-oxoisovalerate dehydrogenase E1 component subunit beta: BS332_18145.
* 2-(alpha-Hydroxypropyl)thiamine diphosphate + Enzyme N6-(lipoyl)lysine <=> Enzyme N6-(S-propyldihydrolipoyl)lysine + Thiamin diphosphate (R10997, EC 1.2.4.4). Catalysed by 2-oxoisovalerate dehydrogenase E1 component subunit alpha: BS332_18150; 2-oxoisovalerate dehydrogenase E1 component subunit beta: BS332_18145.
* Enzyme N6-(S-propyldihydrolipoyl)lysine => Enzyme N6-(dihydrolipoyl)lysine + Propanoyl-CoA. Propanoyl-CoA + Enzyme N6-(dihydrolipoyl)lysine <=> CoA + Enzyme N6-(S-propyldihydrolipoyl)lysine (R10998, EC 2.3.1.168). Catalysed by 2-oxoisovalerate dehydrogenase E2 component (dihydrolipoyl transacylase): BS332_18140.
* Enzyme N6-(dihydrolipoyl)lysine => Enzyme N6-(lipoyl)lysine. Enzyme N6-(dihydrolipoyl)lysine + NAD+ <=> Enzyme N6-(lipoyl)lysine + NADH + H+ (R07618, EC 1.8.1.4). Catalysed by dihydrolipoyl dehydrogenase: BS332_09665.
* Propanoate <=> Propanoyl phosphate. ATP + Propanoate <=> ADP + Propanoyl phosphate (R01353, EC 2.7.2.1). Catalysed by acetate kinase: BS332_16385.
* Propenoyl-CoA => Propanoyl-CoA. Propanoyl-CoA + NADP+ <=> Propenoyl-CoA + NADPH + H+ (R00919, EC 1.3.1.-). Catalysed by acrylyl-CoA reductase (NADPH): BS332_08725.
* 3-Oxopropanoate <=> beta-Alanine. L-Alanine + 3-Oxopropanoate <=> Pyruvate + beta-Alanine (R00907, EC 2.6.1.18). Catalysed by beta-alanine--pyruvate transaminase: BS332_12710.
* beta-Alanine <=> 3-Oxopropanoate. beta-Alanine + 2-Oxoglutarate <=> 3-Oxopropanoate + L-Glutamate (R00908, EC 2.6.1.19). Catalysed by 4-aminobutyrate aminotransferase / (S)-3-amino-2-methylpropionate transaminase / 5-aminovalerate transaminase: BS332_12775.
* Acetyl-CoA => Malonyl-CoA. ATP + Acetyl-CoA + HCO3- <=> ADP + Orthophosphate + Malonyl-CoA (R00742, EC 6.4.1.2). Catalysed by acetyl-CoA carboxylase biotin carboxyl carrier protein: BS332_09820.
* (S)-Methylmalonate semialdehyde => Propanoyl-CoA. (S)-Methylmalonate semialdehyde + CoA + NAD+ <=> Propanoyl-CoA + CO2 + NADH + H+ (R00935, EC 1.2.1.27). Catalysed by malonate-semialdehyde dehydrogenase (acetylating) / methylmalonate-semialdehyde dehydrogenase: BS332_15095.
* Succinate <=> Succinyl-CoA. ATP + Succinate + CoA <=> ADP + Orthophosphate + Succinyl-CoA (R00405, EC 6.2.1.5). Catalysed by succinyl-CoA synthetase alpha subunit: BS332_20900; succinyl-CoA synthetase beta subunit: BS332_20905.
* Methylglyoxal => Hydroxyacetone. Methylglyoxal + NADPH + H+ <=> Hydroxyacetone + NADP+ (R02528, EC 1.1.1.-). Catalysed by NADP-dependent alcohol dehydrogenase: BS332_08405, BS332_08795.
* Hydroxyacetone => Propane-1,2-diol. Propane-1,2-diol + NAD+ <=> Hydroxyacetone + NADH + H+ (R10717, EC 1.1.1.6). Catalysed by glycerol dehydrogenase: BS332_14035.
* (S)-Lactaldehyde <=> Methylglyoxal. (S)-Lactaldehyde + NAD+ <=> Methylglyoxal + NADH + H+ (R10715, EC 1.1.1.6). Catalysed by glycerol dehydrogenase: BS332_14035.

## Compounds on the reference map, across all species
Acetyl-CoA; Succinate; Thiamin diphosphate; Malonyl-CoA; Succinyl-CoA; beta-Alanine; Propanoyl-CoA; 2-Oxobutanoate; Glycerone phosphate; Propanoate; (S)-Lactate; 3-Oxopropanoate; (S)-Lactaldehyde; Propanal; Acrylic acid; Methylglyoxal; Propane-1,2-diol; (S)-Methylmalonyl-CoA; Propynoate; Lactoyl-CoA; Propenoyl-CoA; 3-Hydroxypropanoate; (R)-Methylmalonyl-CoA; Methylmalonate; 2-Methylcitrate; beta-Alanyl-CoA; Propanoyl phosphate; (Z)-But-2-ene-1,2,3-tricarboxylate; (2S,3R)-3-Hydroxybutane-1,2,3-tricarboxylate; Hydroxyacetone; 3-Hydroxypropionyl-CoA; Propane-1-ol; Propionyladenylate; 2-Hydroxybutanoic acid; 3-Oxopropionyl-CoA; (S)-Methylmalonate semialdehyde; Enzyme N6-(lipoyl)lysine; Enzyme N6-(dihydrolipoyl)lysine; 2-(alpha-Hydroxypropyl)thiamine diphosphate; Enzyme N6-(S-propyldihydrolipoyl)lysine; 2-Methyl-trans-aconitate

## Modules complete in this genome
* Methylcitrate cycle (M00982)

## Related pathways
* Glycolysis / Gluconeogenesis; Citrate cycle (TCA cycle); Glycine, serine and threonine metabolism; Cysteine and methionine metabolism; Valine, leucine and isoleucine degradation; beta-Alanine metabolism; Pyruvate metabolism; C5-Branched dibasic acid metabolism; Pantothenate and CoA biosynthesis
